Reactions with no subsystem in Eremothecium sinecaudum (part 15 of 15)
Subsystem of ecModel_batch (Yeast-Species-GEMs, ec_Eremothecium_sinecaudum_GEM), a genome-scale metabolic model of Eremothecium sinecaudum. It holds 2982 reactions and 502 genes.

2772. L-arginyl-tRNA(Arg):protein arginyltransferase (reversible) (r_4239_REV), EC 2.3.2.8
   H+ + tRNA(Arg) + L-Arginyl-protein → Arg-tRNA(Arg) + Protein  (cytoplasm)
   Genes: ATE1 [A0A0X8HVN6_9SACH]

2773. L-arginyl-tRNA(Arg):protein arginyltransferase (r_4239), EC 2.3.2.8
   Arg-tRNA(Arg) + Protein → H+ + tRNA(Arg) + L-Arginyl-protein  (cytoplasm)
   Genes: ATE1 [A0A0X8HVN6_9SACH]

2774. (R)-Acetoin:NAD+ oxidoreductase (r_4153), EC 1.1.1.303
   (R)-acetoin + NAD → H+ + NADH + diacetyl  (cytoplasm)
   Genes: BDH2 [YAL061W]

2775. (R)-Acetoin:NAD+ oxidoreductase (reversible) (r_4153_REV), EC 1.1.1.303
   H+ + NADH + diacetyl → (R)-acetoin + NAD  (cytoplasm)
   Genes: BDH2 [YAL061W]

2776. (R)-acetoin transport (r_4614)
   (R)-acetoin [cytoplasm] + H+ [cytoplasm] → H+ [nucleus] + (R)-acetoin [nucleus]

2777. Probable diacetyl reductase [(R)-acetoin forming] 2 (EC 1.1.1.303) (r_4154)
   NAD [nucleus] + (R)-acetoin [nucleus] → H+ [cytoplasm] + diacetyl [nucleus] + NADH [nucleus]
   Genes: BDH2 [YAL061W]

2778. Probable diacetyl reductase [(R)-acetoin forming] 2 (EC 1.1.1.303) (reversible) (r_4154_REV)
   H+ [cytoplasm] + diacetyl [nucleus] + NADH [nucleus] → NAD [nucleus] + (R)-acetoin [nucleus]
   Genes: BDH2 [YAL061W]

2779. (R)-acetoin transport (reversible) (r_4614_REV)
   H+ [nucleus] + (R)-acetoin [nucleus] → (R)-acetoin [cytoplasm] + H+ [cytoplasm]

2780. ADP-ribose 1''-phosphate phosphatase (EC 3.1.3.84) (EC 3.2.2.-) ([Protein ADP-ribosylglutamate] hydrolase) (r_4157)
   H2O + ADP-D-ribose 1''-phosphate → phosphate + ADP-ribose  (cytoplasm)
   Genes: YMR087W [A0A109UWL3_9SACH]

2781. ADP-ribose pyrophosphatase (EC 3.6.1.13) (ADP-ribose diphosphatase) (ADP-ribose phosphohydrolase) (Adenosine diphosphoribose pyrophosphatase) (ADPR-PPase) (r_4160)
   H2O + ADP-ribose → AMP + 2 H+ + D-ribofuranose 5-phosphate  (cytoplasm)
   Genes: YSA1 [A0A109UWE5_9SACH]

2782. ADP-ribose pyrophosphatase (EC 3.6.1.13) (ADP-ribose diphosphatase) (ADP-ribose phosphohydrolase) (Adenosine diphosphoribose pyrophosphatase) (ADPR-PPase) (reversible) (r_4160_REV)
   AMP + 2 H+ + D-ribofuranose 5-phosphate → H2O + ADP-ribose  (cytoplasm)
   Genes: YSA1 [A0A109UWE5_9SACH]

2783. ADP-ribose transport (r_4603)
   ADP-ribose [cytoplasm] → ADP-ribose [nucleus]

2784. ADP-ribose transport (reversible) (r_4603_REV)
   ADP-ribose [nucleus] → ADP-ribose [cytoplasm]

2785. ADP-ribose 1''-phosphate phosphatase (EC 3.1.3.84) (EC 3.2.2.-) ([Protein ADP-ribosylglutamate] hydrolase) (reversible) (r_4157_REV)
   phosphate + ADP-ribose → H2O + ADP-D-ribose 1''-phosphate  (cytoplasm)
   Genes: YMR087W [A0A109UWL3_9SACH]

2786. oxalate:CoA ligase (AMP-forming) (r_4164), EC 6.-.-.-
   ATP + CoA + Oxalate → AMP + diphosphate + Oxalyl-CoA  (peroxisome)
   Genes: PCS60 [A0A109UYE5_9SACH]

2787. oxalate:CoA ligase (AMP-forming) (reversible) (r_4164_REV), EC 6.-.-.-
   AMP + diphosphate + Oxalyl-CoA → ATP + CoA + Oxalate  (peroxisome)
   Genes: PCS60 [A0A109UYE5_9SACH]

2788. Probable ATP-dependent permease (r_4174)
   cholesterol [endoplasmic reticulum] → cholesterol [endoplasmic reticulum membrane]
   Genes: AW171_hschr74169 [A0A0X8HVF5_9SACH]

2789. Probable ATP-dependent permease (reversible) (r_4174_REV)
   cholesterol [endoplasmic reticulum membrane] → cholesterol [endoplasmic reticulum]
   Genes: AW171_hschr74169 [A0A0X8HVF5_9SACH]

2790. Putative aryl-alcohol dehydrogenase AAD3 (EC 1.1.1.-) (r_4175)
   NAD + 3-chlorobenzyl alcohol → H+ + NADH + 3-chlorobenzaldehyde  (cytoplasm)
   Genes: AAD4 [YDL243C] or AAD10 [YJR155W] or AAD14 [YNL331C]

2791. Putative aryl-alcohol dehydrogenase AAD3 (EC 1.1.1.-) (reversible) (r_4175_REV)
   H+ + NADH + 3-chlorobenzaldehyde → NAD + 3-chlorobenzyl alcohol  (cytoplasm)
   Genes: AAD4 [YDL243C] or AAD10 [YJR155W] or AAD14 [YNL331C]

2792. Putative aryl-alcohol dehydrogenase AAD3 (EC 1.1.1.-) (r_4176)
   NAD + 3-hydroxybenzyl alcohol → H+ + NADH + 3-hydroxybenzaldehyde  (cytoplasm)
   Genes: AAD4 [YDL243C] or AAD10 [YJR155W] or AAD14 [YNL331C]

2793. Putative aryl-alcohol dehydrogenase AAD3 (EC 1.1.1.-) (reversible) (r_4176_REV)
   H+ + NADH + 3-hydroxybenzaldehyde → NAD + 3-hydroxybenzyl alcohol  (cytoplasm)
   Genes: AAD4 [YDL243C] or AAD10 [YJR155W] or AAD14 [YNL331C]

2794. Putative aryl-alcohol dehydrogenase AAD3 (EC 1.1.1.-) (r_4177)
   NAD + 3-methylbenzyl alcohol → H+ + NADH + 3-methylbenzaldehyde  (cytoplasm)
   Genes: AAD4 [YDL243C] or AAD10 [YJR155W] or AAD14 [YNL331C]

2795. Putative aryl-alcohol dehydrogenase AAD3 (EC 1.1.1.-) (reversible) (r_4177_REV)
   H+ + NADH + 3-methylbenzaldehyde → NAD + 3-methylbenzyl alcohol  (cytoplasm)
   Genes: AAD4 [YDL243C] or AAD10 [YJR155W] or AAD14 [YNL331C]

2796. Putative aryl-alcohol dehydrogenase AAD3 (EC 1.1.1.-) (r_4178)
   NAD + 4-isopropylbenzyl alcohol → H+ + NADH + p-cumic aldehyde  (cytoplasm)
   Genes: AAD4 [YDL243C] or AAD10 [YJR155W] or AAD14 [YNL331C]

2797. Putative aryl-alcohol dehydrogenase AAD3 (EC 1.1.1.-) (reversible) (r_4178_REV)
   H+ + NADH + p-cumic aldehyde → NAD + 4-isopropylbenzyl alcohol  (cytoplasm)
   Genes: AAD4 [YDL243C] or AAD10 [YJR155W] or AAD14 [YNL331C]

2798. Putative aryl-alcohol dehydrogenase AAD3 (EC 1.1.1.-) (r_4179)
   NAD + 4-methylbenzyl alcohol → H+ + NADH + 4-methylbenzaldehyde  (cytoplasm)
   Genes: AAD4 [YDL243C] or AAD10 [YJR155W] or AAD14 [YNL331C]

2799. Putative aryl-alcohol dehydrogenase AAD3 (EC 1.1.1.-) (reversible) (r_4179_REV)
   H+ + NADH + 4-methylbenzaldehyde → NAD + 4-methylbenzyl alcohol  (cytoplasm)
   Genes: AAD4 [YDL243C] or AAD10 [YJR155W] or AAD14 [YNL331C]

2800. Benzyl alcohol:NAD+ oxidoreductase (r_4180), EC 1.1.1.-
   NAD + benzyl alcohol → H+ + NADH + benzaldehyde  (cytoplasm)
   Genes: AAD4 [YDL243C] or AAD10 [YJR155W] or AAD14 [YNL331C]

2801. Benzyl alcohol:NAD+ oxidoreductase (reversible) (r_4180_REV), EC 1.1.1.-
   H+ + NADH + benzaldehyde → NAD + benzyl alcohol  (cytoplasm)
   Genes: AAD4 [YDL243C] or AAD10 [YJR155W] or AAD14 [YNL331C]

2802. 4a-hydroxytetrahydrobiopterin hydro-lyase (r_4189), EC 4.2.1.96
   4a-Hydroxytetrahydrobiopterin → H2O + Dihydrobiopterin  (mitochondrion)
   Genes: YHL018W [A0A0X8HWT3_9SACH]

2803. 4a-hydroxytetrahydrobiopterin hydro-lyase (reversible) (r_4189_REV), EC 4.2.1.96
   H2O + Dihydrobiopterin → 4a-Hydroxytetrahydrobiopterin  (mitochondrion)
   Genes: YHL018W [A0A0X8HWT3_9SACH]

2804. 2-Deoxy-D-glucose 6-phosphate phosphohydrolase (r_4191), EC 3.1.3.68
   H2O + 2-deoxy-D-glucose 6-phosphate → phosphate + 2-deoxy-D-glucose  (cytoplasm)
   Genes: DOG2 [YHR043C] or DOG1 [YHR044C]

2805. 2-Deoxy-D-glucose 6-phosphate phosphohydrolase (reversible) (r_4191_REV), EC 3.1.3.68
   phosphate + 2-deoxy-D-glucose → H2O + 2-deoxy-D-glucose 6-phosphate  (cytoplasm)
   Genes: DOG2 [YHR043C] or DOG1 [YHR044C]

2806. Zinc transporter YKE4 (r_4194)
   Zn(2+) [cytoplasm] → Zn(2+) [endoplasmic reticulum]
   Genes: YKE4 [A0A0X8HSG0_9SACH]

2807. Zinc transporter YKE4 (reversible) (r_4194_REV)
   Zn(2+) [endoplasmic reticulum] → Zn(2+) [cytoplasm]
   Genes: YKE4 [A0A0X8HSG0_9SACH]

2808. Zn(2+) transport (reversible) (r_4591_REV)
   H+ [cytoplasm] + Zn(2+) [cytoplasm] → H+ [extracellular] + Zn(2+) [extracellular]
   Genes: ZRT1 [YGL255W] or AW171_hschr2548 [A0A109UXA7_9SACH]

2809. Zn(2+) transport (r_4591)
   H+ [extracellular] + Zn(2+) [extracellular] → H+ [cytoplasm] + Zn(2+) [cytoplasm]
   Genes: ZRT1 [YGL255W] or AW171_hschr2548 [A0A109UXA7_9SACH]

2810. Zinc transporter YKE4 (r_4195)
   Zn(2+) [mitochondrion] → Zn(2+) [vacuole]
   Genes: AW171_hschr42107 [A0A109UZ46_9SACH] or COT1 [YOR316C]

2811. Zinc transporter YKE4 (reversible) (r_4195_REV)
   Zn(2+) [vacuole] → Zn(2+) [mitochondrion]
   Genes: AW171_hschr42107 [A0A109UZ46_9SACH] or COT1 [YOR316C]

2812. acyl-CoA:sn-glycerol-3-phosphate 1-O-acyltransferase (r_4277), EC 2.3.1.51
   Acyl-CoA + 1-acyl-sn-glycerol 3-phosphate → CoA + 1,2-diacyl-sn-glycerol 3-phosphate  (endoplasmic reticulum)
   Genes: LOA1 [A0A0X8HSJ0_9SACH]

2813. acyl-CoA:sn-glycerol-3-phosphate 1-O-acyltransferase (reversible) (r_4277_REV), EC 2.3.1.51
   CoA + 1,2-diacyl-sn-glycerol 3-phosphate → Acyl-CoA + 1-acyl-sn-glycerol 3-phosphate  (endoplasmic reticulum)
   Genes: LOA1 [A0A0X8HSJ0_9SACH]

2814. 8-oxo-dGTP diphosphohydrolase (r_4279), EC 3.6.1.55
   H+ + H2O + 8-oxo-dGTP → diphosphate + 8-oxo-dGMP  (peroxisome)
   Genes: PCD1 [A0A109UXL5_9SACH]

2815. 8-oxo-dGTP diphosphohydrolase (reversible) (r_4279_REV), EC 3.6.1.55
   diphosphate + 8-oxo-dGMP → H+ + H2O + 8-oxo-dGTP  (peroxisome)
   Genes: PCD1 [A0A109UXL5_9SACH]

2816. alpha-D-Glucose 6-phosphate ketol-isomerase (r_4288), EC 5.1.3.15
   alpha-D-Glucose 6-phosphate → beta-D-Glucose 6-phosphate  (cytoplasm)
   Genes: YMR099C [A0A109UWC3_9SACH]

2817. alpha-D-Glucose 6-phosphate ketol-isomerase (reversible) (r_4288_REV), EC 5.1.3.15
   beta-D-Glucose 6-phosphate → alpha-D-Glucose 6-phosphate  (cytoplasm)
   Genes: YMR099C [A0A109UWC3_9SACH]

2818. Magnesium transporter MRS2, mitochondrial (RNA-splicing protein MRS2) (r_4327)
   Mg(2+) [cytoplasm] → Mg(2+) [mitochondrion]
   Genes: MRS2 [A0A0X8HTN6_9SACH]

2819. Magnesium transporter MRS2, mitochondrial (RNA-splicing protein MRS2) (reversible) (r_4327_REV)
   Mg(2+) [mitochondrion] → Mg(2+) [cytoplasm]
   Genes: MRS2 [A0A0X8HTN6_9SACH]

2820. Mg(2+) transport (reversible) (r_4592_REV)
   H+ [cytoplasm] + Mg(2+) [cytoplasm] → H+ [extracellular] + Mg(2+) [extracellular]
   Genes: HIP1 [YGR191W] or ALR1 [A0A109UWT7_9SACH]

2821. Mg(2+) transport (r_4592)
   H+ [extracellular] + Mg(2+) [extracellular] → H+ [cytoplasm] + Mg(2+) [cytoplasm]
   Genes: HIP1 [YGR191W] or ALR1 [A0A109UWT7_9SACH]

2822. [1,4-(N-Acetyl-beta-D-glucosaminyl)]n glycanohydrolase (r_4331), EC 3.2.1.14
   chitin + H2O → N-Acetyl-D-glucosamine  (cytoplasm)
   Genes: CTS2 [A0A109UZX9_9SACH]

2823. [1,4-(N-Acetyl-beta-D-glucosaminyl)]n glycanohydrolase (reversible) (r_4331_REV), EC 3.2.1.14
   N-Acetyl-D-glucosamine → chitin + H2O  (cytoplasm)
   Genes: CTS2 [A0A109UZX9_9SACH]

2824. Copper-transporting ATPase (EC 3.6.3.54) (Cu(2+)-ATPase) (r_4334)
   ATP [cytoplasm] + H2O [cytoplasm] + Cu2(+) [cytoplasm] → ADP [cytoplasm] + H+ [cytoplasm] + phosphate [cytoplasm] + Cu2(+) [Golgi]
   Genes: CCC2 [A0A109UX39_9SACH]

2825. Iron-sulfur clusters transporter ATM1, mitochondrial (r_4337)
   ATP [mitochondrion] + H2O [mitochondrion] + porphyrin [mitochondrion] → ADP [mitochondrion] + H+ [mitochondrion] + phosphate [mitochondrion] + porphyrin [cytoplasm]
   Genes: ATM1 [A0A0X8HUX0_9SACH]

2826. Iron-sulfur clusters transporter ATM1, mitochondrial (reversible) (r_4337_REV)
   ADP [mitochondrion] + H+ [mitochondrion] + phosphate [mitochondrion] + porphyrin [cytoplasm] → ATP [mitochondrion] + H2O [mitochondrion] + porphyrin [mitochondrion]
   Genes: ATM1 [A0A0X8HUX0_9SACH]

2827. glycerol 2-phosphate(2-) transport (r_4341)
   glycerol 2-phosphate(2-) [extracellular] → glycerol 2-phosphate(2-) [cytoplasm]

2828. Glycerol-2-phosphate phosphohydrolase (r_4342), EC 3.1.3.19
   H2O + glycerol 2-phosphate(2-) → glycerol + phosphate  (cytoplasm)

2829. glycerol 2-phosphate(2-) transport (reversible) (r_4341_REV)
   glycerol 2-phosphate(2-) [cytoplasm] → glycerol 2-phosphate(2-) [extracellular]

2830. L-Threonine phosphate transport in via proton symport (r_4343)
   H+ [extracellular] + O-phospho-L-threonine [extracellular] → H+ [cytoplasm] + O-phospho-L-threonine [cytoplasm]

2831. acid phosphatase / phosphotransferase (r_4344), EC 3.1.3.-
   H2O + O-phospho-L-threonine → L-threonine + phosphate  (cytoplasm)

2832. L-Threonine phosphate transport in via proton symport (reversible) (r_4343_REV)
   H+ [cytoplasm] + O-phospho-L-threonine [cytoplasm] → H+ [extracellular] + O-phospho-L-threonine [extracellular]

2833. alkaline phosphatase (r_4345), EC 3.1.3.-
   H2O + guanosine 2'-monophosphate → guanosine + phosphate  (cytoplasm)

2834. Guanosine transport via proton symport (r_4346)
   H+ [extracellular] + guanosine 2'-monophosphate [extracellular] → H+ [cytoplasm] + guanosine 2'-monophosphate [cytoplasm]

2835. Guanosine transport via proton symport (reversible) (r_4346_REV)
   H+ [cytoplasm] + guanosine 2'-monophosphate [cytoplasm] → H+ [extracellular] + guanosine 2'-monophosphate [extracellular]

2836. Guanosine 3'-phosphate phosphohydrolase (r_4347), EC 3.1.3.6
   H2O + 3'-GMP → guanosine + phosphate  (cytoplasm)

2837. Guanosine transport via proton symport(for 3'-GMP) (r_4348)
   H+ [extracellular] + 3'-GMP [extracellular] → H+ [cytoplasm] + 3'-GMP [cytoplasm]

2838. Guanosine transport via proton symport(for 3'-GMP) (reversible) (r_4348_REV)
   H+ [cytoplasm] + 3'-GMP [cytoplasm] → H+ [extracellular] + 3'-GMP [extracellular]

2839. 2-Phosphoglycolate transport in/out via proton symport (r_4349)
   H+ [extracellular] + 2-phosphoglycolate [extracellular] → H+ [cytoplasm] + 2-phosphoglycolate [cytoplasm]

2840. 2-phosphoglycolate phosphohydrolase (r_4350), EC 3.1.3.18
   H2O + 2-phosphoglycolate → phosphate + glycolate  (cytoplasm)

2841. 2-Phosphoglycolate transport in/out via proton symport (reversible) (r_4349_REV)
   H+ [cytoplasm] + 2-phosphoglycolate [cytoplasm] → H+ [extracellular] + 2-phosphoglycolate [extracellular]

2842. alkaline phosphatase (r_4351), EC 3.1.3.-
   H2O + cysteamine S-phosphate → phosphate + cysteamine  (cytoplasm)

2843. Cysteamine:oxygen oxidoreductase (r_4353), EC 1.13.11.19
   oxygen + cysteamine → H+ + hypotaurine  (cytoplasm)

2844. hypotaurine:NAD+ oxidoreductase (r_4354), EC 1.8.1.3
   H2O + NAD + hypotaurine → H+ + NADH + taurine  (cytoplasm)

2845. Cysteamine transport via proton antiport (reversible) (r_4480_REV)
   H+ [cytoplasm] + cysteamine [cytoplasm] → H+ [extracellular] + cysteamine [extracellular]

2846. Cysteamine transport via proton antiport (r_4480)
   H+ [extracellular] + cysteamine [extracellular] → H+ [cytoplasm] + cysteamine [cytoplasm]

2847. cysteamine S-phosphate transport via proton symport (r_4352)
   cysteamine S-phosphate [extracellular] → cysteamine S-phosphate [cytoplasm]

2848. cysteamine S-phosphate transport via proton symport (reversible) (r_4352_REV)
   cysteamine S-phosphate [cytoplasm] → cysteamine S-phosphate [extracellular]

2849. alkaline phosphatase (r_4357), EC 3.1.3.-
   H2O + uridine 2'-phosphate → phosphate + uridine  (cytoplasm)

2850. Uridine 2'-phosphate transport in via proton symport (r_4358)
   H+ [extracellular] + uridine 2'-phosphate [extracellular] → H+ [cytoplasm] + uridine 2'-phosphate [cytoplasm]

2851. Uridine 2'-phosphate transport in via proton symport (reversible) (r_4358_REV)
   H+ [cytoplasm] + uridine 2'-phosphate [cytoplasm] → H+ [extracellular] + uridine 2'-phosphate [extracellular]

2852. Uridine 3'-monophosphate phosphohydrolase (r_4359), EC 3.1.3.6
   H2O + 3'-UMP → phosphate + uridine  (cytoplasm)

2853. 3'-UMP transport in via proton symport (r_4360)
   H+ [extracellular] + 3'-UMP [extracellular] → H+ [cytoplasm] + 3'-UMP [cytoplasm]

2854. 3'-UMP transport in via proton symport (reversible) (r_4360_REV)
   H+ [cytoplasm] + 3'-UMP [cytoplasm] → H+ [extracellular] + 3'-UMP [extracellular]

2855. dipeptidase (r_4362), EC 3.4.13.18
   H2O + Gly-Met → L-methionine + L-glycine  (vacuole)

2856. R07420 (r_4363)
   N-phosphocreatine → phosphate + creatinine  (cytoplasm)

2857. creatinine transport (reversible) (r_4365_REV)
   H+ [cytoplasm] + creatinine [cytoplasm] → H+ [extracellular] + creatinine [extracellular]

2858. creatinine transport (r_4365)
   H+ [extracellular] + creatinine [extracellular] → H+ [cytoplasm] + creatinine [cytoplasm]

2859. N-phosphocreatine transport (r_4364)
   H+ [extracellular] + N-phosphocreatine [extracellular] → H+ [cytoplasm] + N-phosphocreatine [cytoplasm]

2860. N-phosphocreatine transport (reversible) (r_4364_REV)
   H+ [cytoplasm] + N-phosphocreatine [cytoplasm] → H+ [extracellular] + N-phosphocreatine [extracellular]

2861. acid phosphatase / phosphotransferase (r_4368)
   H2O + O(4)-phospho-L-tyrosine → L-tyrosine + phosphate  (cytoplasm)

2862. Tripolyphosphate transport in via proton symport (r_4369)
   H+ [extracellular] + triphosphate [extracellular] → H+ [cytoplasm] + triphosphate [cytoplasm]

2863. Triphosphate phosphohydrolase (r_4403), EC 3.6.1.25
   H2O + triphosphate → diphosphate + phosphate  (cytoplasm)
   Genes: PPX1 [A0A0X8HT34_9SACH]

2864. Tripolyphosphate transport in via proton symport (reversible) (r_4369_REV)
   H+ [cytoplasm] + triphosphate [cytoplasm] → H+ [extracellular] + triphosphate [extracellular]

2865. alkaline phosphatase (r_4370), EC 3.1.3.-
   H2O + cytidine 2'-phosphate → cytidine + phosphate  (cytoplasm)

2866. Cytidine- 2'- Monophosphate transport in via proton symport (r_4371)
   H+ [extracellular] + cytidine 2'-phosphate [extracellular] → H+ [cytoplasm] + cytidine 2'-phosphate [cytoplasm]

2867. Cytidine- 2'- Monophosphate transport in via proton symport (reversible) (r_4371_REV)
   H+ [cytoplasm] + cytidine 2'-phosphate [cytoplasm] → H+ [extracellular] + cytidine 2'-phosphate [extracellular]

2868. cyclic phosphodiesterase (r_4372), EC 3.1.4.37
   H2O + 2',3'-cyclic UMP → H+ + uridine 2'-phosphate  (cytoplasm)

2869. 2',3'-Cyclic UMP transport in via proton symport (r_4373)
   H+ [extracellular] + 2',3'-cyclic UMP [extracellular] → H+ [cytoplasm] + 2',3'-cyclic UMP [cytoplasm]

2870. 2',3'-Cyclic UMP transport in via proton symport (reversible) (r_4373_REV)
   H+ [cytoplasm] + 2',3'-cyclic UMP [cytoplasm] → H+ [extracellular] + 2',3'-cyclic UMP [extracellular]

2871. 3-Sulfino-L-alanine 4-carboxy-lyase (r_4374), EC 3.13.1.-
   H2O + 3-sulfino-L-alanine → L-alanine + sulphite  (cytoplasm)

2872. 3-Sulfino-L-alanine transport via proton antiport (r_4375)
   H+ [extracellular] + 3-sulfino-L-alanine [extracellular] → H+ [cytoplasm] + 3-sulfino-L-alanine [cytoplasm]

2873. 3-Sulfino-L-alanine transport via proton antiport (reversible) (r_4375_REV)
   H+ [cytoplasm] + 3-sulfino-L-alanine [cytoplasm] → H+ [extracellular] + 3-sulfino-L-alanine [extracellular]

2874. adenosine 3'-phosphate phosphohydrolase (r_4376), EC 3.1.3.6
   H2O + 3'-AMP → adenosine + phosphate  (cytoplasm)

2875. 3AMP transport via diffusion (extracellular to periplasm) (r_4377)
   3'-AMP [extracellular] → 3'-AMP [cytoplasm]

2876. 3AMP transport via diffusion (extracellular to periplasm) (reversible) (r_4377_REV)
   3'-AMP [cytoplasm] → 3'-AMP [extracellular]

2877. alpha-glucosidase (r_4378), EC 3.2.1.20
   H2O + 6-O-alpha-D-glucopyranosyl-D-fructofuranose → D-fructose + D-glucose  (cytoplasm)

2878. Palatinose transport in via proton symport (r_4379)
   H+ [extracellular] + 6-O-alpha-D-glucopyranosyl-D-fructofuranose [extracellular] → H+ [cytoplasm] + 6-O-alpha-D-glucopyranosyl-D-fructofuranose [cytoplasm]

2879. Palatinose transport in via proton symport (reversible) (r_4379_REV)
   H+ [cytoplasm] + 6-O-alpha-D-glucopyranosyl-D-fructofuranose [cytoplasm] → H+ [extracellular] + 6-O-alpha-D-glucopyranosyl-D-fructofuranose [extracellular]

2880. D-Gluconate:NADP+ 5-oxidoreductase (r_4384), EC 1.1.1.-, 1.1.1.69
   H+ + NADPH + 5-dehydro-D-gluconate → NADP(+) + D-gluconate  (cytoplasm)

2881. 5-Dehydro-D-gluconate transport via proton symport (r_4385)
   H+ [extracellular] + 5-dehydro-D-gluconate [extracellular] → H+ [cytoplasm] + 5-dehydro-D-gluconate [cytoplasm]

2882. 5-Dehydro-D-gluconate transport via proton symport (reversible) (r_4385_REV)
   H+ [cytoplasm] + 5-dehydro-D-gluconate [cytoplasm] → H+ [extracellular] + 5-dehydro-D-gluconate [extracellular]

2883. dipeptidase (r_4386), EC 3.4.13.18
   H2O + Ala-Asp → L-aspartate + L-alanine  (vacuole)

2884. cyclic phosphodiesterase (r_4388), EC 3.1.4.37
   H2O + 2',3'-cyclic CMP → H+ + cytidine 2'-phosphate  (cytoplasm)

2885. 2',3'-Cyclic CMP transport in via proton symport (r_4389)
   H+ [extracellular] + 2',3'-cyclic CMP [extracellular] → H+ [cytoplasm] + 2',3'-cyclic CMP [cytoplasm]

2886. 2',3'-Cyclic CMP transport in via proton symport (reversible) (r_4389_REV)
   H+ [cytoplasm] + 2',3'-cyclic CMP [cytoplasm] → H+ [extracellular] + 2',3'-cyclic CMP [extracellular]

2887. ATP:D-tagatose 6-phosphotransferase (r_4393), EC 2.7.1.101
   ATP + D-tagatose → ADP + H+ + D-tagatofuranose 6-phosphate  (cytoplasm)

2888. D-tagatose uptake via diffusion (r_4395)
   D-tagatose [extracellular] → D-tagatose [cytoplasm]
   Genes: HXT15 [YDL245C] or HXT7 [YDR342C] or HXT6 [YDR343C] or HXT3 [YDR345C] or HXT13 [YEL069C] or HXT10 [YFL011W] or HXT4 [YHR092C] or HXT1 [YHR094C] or AW171_hschr21064 [A0A120K1D6_9SACH] or HXT8 [YJL214W] or HXT9 [YJL219W] or HXT16 [YJR158W] or HXT2 [YMR011W] or HXT17 [YNR072W] or HXT11 [YOL156W]

2889. D-tagatose uptake via diffusion (reversible) (r_4395_REV)
   D-tagatose [cytoplasm] → D-tagatose [extracellular]
   Genes: HXT15 [YDL245C] or HXT7 [YDR342C] or HXT6 [YDR343C] or HXT3 [YDR345C] or HXT13 [YEL069C] or HXT10 [YFL011W] or HXT4 [YHR092C] or HXT1 [YHR094C] or AW171_hschr21064 [A0A120K1D6_9SACH] or HXT8 [YJL214W] or HXT9 [YJL219W] or HXT16 [YJR158W] or HXT2 [YMR011W] or HXT17 [YNR072W] or HXT11 [YOL156W]

2890. Acetoacetate:CoA ligase (AMP-forming) (r_4396), EC 6.2.1.16
   ATP + CoA + acetoacetate → acetoacetyl-CoA + AMP + diphosphate  (cytoplasm)

2891. L-alanyl-L-glutamate transport in via proton symport (r_4399)
   H+ [cytoplasm] + Ala-Glu [cytoplasm] → H+ [vacuole] + Ala-Glu [vacuole]

2892. L-alanyl-gamma-L-glutamate peptidase (r_4409), EC 3.4.13.18
   H2O + Ala-Glu → L-glutamate + L-alanine  (vacuole)

2893. L-alanyl-L-glutamate transport in via proton symport (reversible) (r_4399_REV)
   H+ [vacuole] + Ala-Glu [vacuole] → H+ [cytoplasm] + Ala-Glu [cytoplasm]

2894. Ala-Thr transport via proton symport (r_4401)
   H+ [cytoplasm] + Ala-Thr [cytoplasm] → H+ [vacuole] + Ala-Thr [vacuole]

2895. Cytosol non-specific dipeptidase (r_4416), EC 3.4.13.18
   H2O + Ala-Thr → L-alanine + L-threonine  (vacuole)

2896. Ala-Thr transport via proton symport (reversible) (r_4401_REV)
   H+ [vacuole] + Ala-Thr [vacuole] → H+ [cytoplasm] + Ala-Thr [cytoplasm]

2897. glycerol 1-phosphate transport (r_4405)
   glycerol 1-phosphate [extracellular] → glycerol 1-phosphate [cytoplasm]

2898. glycerol-1-phosphate phosphohydrolase (r_4435)
   H2O + glycerol 1-phosphate → glycerol + phosphate  (cytoplasm)
   Genes: AW171_hschr31860 [A0A0X8HRA6_9SACH] or GPP2 [YER062C]

2899. glycerol 1-phosphate transport (reversible) (r_4405_REV)
   glycerol 1-phosphate [cytoplasm] → glycerol 1-phosphate [extracellular]

2900. D-O-Phosphoserine transport in/out via proton symport (r_4406)
   H+ [extracellular] + O-phosphonatooxy-D-serine(2-) [extracellular] → H+ [cytoplasm] + O-phosphonatooxy-D-serine(2-) [cytoplasm]

2901. D-O-Phosphoserine phosphohydrolase (r_4407), EC 3.1.3.3
   H2O + O-phosphonatooxy-D-serine(2-) → phosphate + D-Serine  (cytoplasm)

2902. D-O-Phosphoserine phosphohydrolase (reversible) (r_4407_REV), EC 3.1.3.3
   phosphate + D-Serine → H2O + O-phosphonatooxy-D-serine(2-)  (cytoplasm)

2903. D-O-Phosphoserine transport in/out via proton symport (reversible) (r_4406_REV)
   H+ [cytoplasm] + O-phosphonatooxy-D-serine(2-) [cytoplasm] → H+ [extracellular] + O-phosphonatooxy-D-serine(2-) [extracellular]

2904. L-cysteate bisulfite-lyase (deaminating) (r_4411), EC 4.4.1.25
   H2O + L-cysteate → ammonium + pyruvate + sulphite  (cytoplasm)

2905. cyclic phosphodiesterase (r_4412), EC 3.1.4.37
   H2O + 2',3'-cyclic GMP → H+ + guanosine 2'-monophosphate  (cytoplasm)

2906. deoxynucleotide 3'-phosphatase (r_4413), EC 3.1.3.34
   H2O + thymidine 3'-monophosphate → phosphate + thymidine  (cytoplasm)

2907. cytosol nonspecific dipeptidase (r_4414), EC 3.4.13.18
   H2O + Ala-Gln → L-glutamine + L-alanine  (vacuole)

2908. Cytosol non-specific dipeptidase (r_4415), EC 3.4.13.18
   H2O + Ala-His → L-histidine + L-alanine  (vacuole)

2909. Cytosol non-specific dipeptidase (r_4417), EC 3.4.13.18
   H2O + Gly-Asn → L-asparagine + L-glycine  (vacuole)

2910. Cytosol non-specific dipeptidase (r_4418), EC 3.4.13.18
   H2O + Gly-Gln → L-glutamine + L-glycine  (vacuole)

2911. L-Cysteate transport via proton symport (r_4419)
   H+ [extracellular] + L-cysteate [extracellular] → H+ [cytoplasm] + L-cysteate [cytoplasm]

2912. L-Cysteate transport via proton symport (reversible) (r_4419_REV)
   H+ [cytoplasm] + L-cysteate [cytoplasm] → H+ [extracellular] + L-cysteate [extracellular]

2913. 2-Hydroxyethanesulfonate transport via proton symport (r_4421)
   H+ [extracellular] + 2-hydroxyethane-1-sulfonate [extracellular] → H+ [cytoplasm] + 2-hydroxyethane-1-sulfonate [cytoplasm]

2914. 2-Hydroxyethanesulfonate transport via proton symport (reversible) (r_4421_REV)
   H+ [cytoplasm] + 2-hydroxyethane-1-sulfonate [cytoplasm] → H+ [extracellular] + 2-hydroxyethane-1-sulfonate [extracellular]

2915. Gly-Met transport via proton symport (r_4423)
   H+ [cytoplasm] + Gly-Met [cytoplasm] → H+ [vacuole] + Gly-Met [vacuole]

2916. Gly-Met transport via proton symport (reversible) (r_4423_REV)
   H+ [vacuole] + Gly-Met [vacuole] → H+ [cytoplasm] + Gly-Met [cytoplasm]

2917. Gly-Gln transport via proton symport (r_4425)
   H+ [cytoplasm] + Gly-Gln [cytoplasm] → H+ [vacuole] + Gly-Gln [vacuole]

2918. Gly-Gln transport via proton symport (reversible) (r_4425_REV)
   H+ [vacuole] + Gly-Gln [vacuole] → H+ [cytoplasm] + Gly-Gln [cytoplasm]

2919. Ala-Gln transport via proton symport (r_4426)
   H+ [cytoplasm] + Ala-Gln [cytoplasm] → H+ [vacuole] + Ala-Gln [vacuole]

2920. Ala-Gln transport via proton symport (reversible) (r_4426_REV)
   H+ [vacuole] + Ala-Gln [vacuole] → H+ [cytoplasm] + Ala-Gln [cytoplasm]

2921. Phosphotyrosine transport via proton symport (r_4428)
   H+ [extracellular] + O(4)-phospho-L-tyrosine [extracellular] → H+ [cytoplasm] + O(4)-phospho-L-tyrosine [cytoplasm]

2922. Phosphotyrosine transport via proton symport (reversible) (r_4428_REV)
   H+ [cytoplasm] + O(4)-phospho-L-tyrosine [cytoplasm] → H+ [extracellular] + O(4)-phospho-L-tyrosine [extracellular]

2923. Ala-His transport via proton symport (r_4430)
   H+ [cytoplasm] + Ala-His [cytoplasm] → H+ [vacuole] + Ala-His [vacuole]

2924. Ala-His transport via proton symport (reversible) (r_4430_REV)
   H+ [vacuole] + Ala-His [vacuole] → H+ [cytoplasm] + Ala-His [cytoplasm]

2925. ala-L-asp-L transport via proton symport (r_4431)
   H+ [cytoplasm] + Ala-Asp [cytoplasm] → H+ [vacuole] + Ala-Asp [vacuole]

2926. ala-L-asp-L transport via proton symport (reversible) (r_4431_REV)
   H+ [vacuole] + Ala-Asp [vacuole] → H+ [cytoplasm] + Ala-Asp [cytoplasm]

2927. thymidine 3-monophosphate transport (r_4433)
   thymidine 3'-monophosphate [extracellular] → thymidine 3'-monophosphate [cytoplasm]

2928. thymidine 3-monophosphate transport (reversible) (r_4433_REV)
   thymidine 3'-monophosphate [cytoplasm] → thymidine 3'-monophosphate [extracellular]

2929. thymidine 5-monophosphate transport (r_4434)
   thymidine 5'-monophosphate [extracellular] → thymidine 5'-monophosphate [cytoplasm]

2930. nucleotide-specific phosphatase (thymidine 5'-monophosphate) (r_4436)
   H2O + thymidine 5'-monophosphate → phosphate + thymidine  (cytoplasm)

2931. thymidine 5-monophosphate transport (reversible) (r_4434_REV)
   thymidine 5'-monophosphate [cytoplasm] → thymidine 5'-monophosphate [extracellular]

2932. Gly-Glu transport via proton symport (cytosol to vacuole) (r_4438)
   H+ [cytoplasm] + Gly-Glu [cytoplasm] → H+ [vacuole] + Gly-Glu [vacuole]

2933. cytosol nonspecific dipeptidase (r_4439), EC 3.4.13.18
   H2O + Gly-Glu → L-glutamate + L-glycine  (vacuole)

2934. Gly-Glu transport via proton symport (cytosol to vacuole) (reversible) (r_4438_REV)
   H+ [vacuole] + Gly-Glu [vacuole] → H+ [cytoplasm] + Gly-Glu [cytoplasm]

2935. 23cGMP transport via diffusion (extracellular to periplasm) (r_4443)
   2',3'-cyclic GMP [extracellular] → 2',3'-cyclic GMP [cytoplasm]

2936. 23cGMP transport via diffusion (extracellular to periplasm) (reversible) (r_4443_REV)
   2',3'-cyclic GMP [cytoplasm] → 2',3'-cyclic GMP [extracellular]

2937. D-Glycerate 2-phosphate transport in/out via proton symport (r_4444)
   H+ [extracellular] + 2-phospho-D-glyceric acid [extracellular] → 2-phospho-D-glyceric acid [cytoplasm] + H+ [cytoplasm]

2938. D-Glycerate 2-phosphate transport in/out via proton symport (reversible) (r_4444_REV)
   2-phospho-D-glyceric acid [cytoplasm] + H+ [cytoplasm] → H+ [extracellular] + 2-phospho-D-glyceric acid [extracellular]

2939. 3-Phospho-D-glycerate transport in/out via proton symport (r_4445)
   H+ [extracellular] + 3-phosphonato-D-glycerate(3-) [extracellular] → 3-phosphonato-D-glycerate(3-) [cytoplasm] + H+ [cytoplasm]

2940. 3-Phospho-D-glycerate transport in/out via proton symport (reversible) (r_4445_REV)
   3-phosphonato-D-glycerate(3-) [cytoplasm] + H+ [cytoplasm] → H+ [extracellular] + 3-phosphonato-D-glycerate(3-) [extracellular]

2941. D-glucose 1-phosphate transport via diffusion (r_4446)
   D-glucose 1-phosphate [extracellular] → D-glucose 1-phosphate [cytoplasm]

2942. D-glucose 1-phosphate transport via diffusion (reversible) (r_4446_REV)
   D-glucose 1-phosphate [cytoplasm] → D-glucose 1-phosphate [extracellular]

2943. O-Phospho-L-serine transport in via proton symport (r_4450)
   H+ [extracellular] + 3-phospho-serine [extracellular] → 3-phospho-serine [cytoplasm] + H+ [cytoplasm]

2944. O-Phospho-L-serine transport in via proton symport (reversible) (r_4450_REV)
   3-phospho-serine [cytoplasm] + H+ [cytoplasm] → H+ [extracellular] + 3-phospho-serine [extracellular]

2945. MAN1P transport in/out via proton symport (r_4459)
   H+ [extracellular] + D-mannose 1-phosphate [extracellular] → D-mannose 1-phosphate [cytoplasm] + H+ [cytoplasm]

2946. MAN1P transport in/out via proton symport (reversible) (r_4459_REV)
   D-mannose 1-phosphate [cytoplasm] + H+ [cytoplasm] → H+ [extracellular] + D-mannose 1-phosphate [extracellular]

2947. Choline phosphate intracellular transport (r_4461)
   choline phosphate [extracellular] → choline phosphate [cytoplasm]

2948. Choline phosphate intracellular transport (reversible) (r_4461_REV)
   choline phosphate [cytoplasm] → choline phosphate [extracellular]

2949. 23cAMP transport via diffusion (extracellular to periplasm) (r_4464)
   2',3'-cyclic AMP [extracellular] → 2',3'-cyclic AMP [cytoplasm]

2950. 23cAMP transport via diffusion (extracellular to periplasm) (reversible) (r_4464_REV)
   2',3'-cyclic AMP [cytoplasm] → 2',3'-cyclic AMP [extracellular]

2951. D-glucosamine transport via diffusion (extracellular to periplasm) (r_4467)
   D-Glucosamine [extracellular] → D-Glucosamine [cytoplasm]

2952. D-glucosamine transport via diffusion (extracellular to periplasm) (reversible) (r_4467_REV)
   D-Glucosamine [cytoplasm] → D-Glucosamine [extracellular]

2953. 2-deoxy-D-ribose transport (r_4468)
   2-deoxy-D-ribose [extracellular] → 2-deoxy-D-ribose [cytoplasm]
   Genes: HXT7 [YDR342C] or HXT4 [YHR092C]

2954. 2-deoxy-D-ribose transport (reversible) (r_4468_REV)
   2-deoxy-D-ribose [cytoplasm] → 2-deoxy-D-ribose [extracellular]
   Genes: HXT7 [YDR342C] or HXT4 [YHR092C]

2955. L-Citrulline transport in via proton symport (r_4469)
   H+ [extracellular] + L-citrulline [extracellular] → H+ [cytoplasm] + L-citrulline [cytoplasm]
   Genes: GAP1 [YKR039W]

2956. L-Citrulline transport in via proton symport (reversible) (r_4469_REV)
   H+ [cytoplasm] + L-citrulline [cytoplasm] → H+ [extracellular] + L-citrulline [extracellular]
   Genes: GAP1 [YKR039W]

2957. Dihydroxyacetone transport via facilitated diffusion (r_4470)
   glycerone [extracellular] → glycerone [cytoplasm]

2958. Dihydroxyacetone transport via facilitated diffusion (reversible) (r_4470_REV)
   glycerone [cytoplasm] → glycerone [extracellular]

2959. Lipoamide transport via proton symport (r_4477)
   H+ [extracellular] + lipoamide [extracellular] → H+ [cytoplasm] + lipoamide [cytoplasm]

2960. Lipoamide transport via proton symport (reversible) (r_4477_REV)
   H+ [cytoplasm] + lipoamide [cytoplasm] → H+ [extracellular] + lipoamide [extracellular]

2961. L-methionine S-oxide transport via diffusion (extracellular) (r_4478)
   L-Methionine S-oxide [extracellular] → L-Methionine S-oxide [cytoplasm]

2962. L-methionine S-oxide transport via diffusion (extracellular) (reversible) (r_4478_REV)
   L-Methionine S-oxide [cytoplasm] → L-Methionine S-oxide [extracellular]

2963. Gly-Asn transport via proton symport (r_4479)
   H+ [cytoplasm] + Gly-Asn [cytoplasm] → H+ [vacuole] + Gly-Asn [vacuole]

2964. Gly-Asn transport via proton symport (reversible) (r_4479_REV)
   H+ [vacuole] + Gly-Asn [vacuole] → H+ [cytoplasm] + Gly-Asn [cytoplasm]

2965. 4-Hydroxyphenylpyruvate:oxygen oxidoreductase (hydroxylating,decarboxylating) (r_4485), EC 1.13.11.27
   3-(4-hydroxyphenyl)pyruvate + oxygen → CO2 + homogentisate  (cytoplasm)

2966. Homogentisate:oxygen 1,2-oxidoreductase (decyclizing) (r_4486), EC 1.13.11.5
   oxygen + homogentisate → H+ + 4-maleylacetoacetate  (cytoplasm)

2967. 4-Maleylacetoacetate cis-trans-isomerase (r_4487), EC 5.2.1.2
   4-maleylacetoacetate → 4-fumarylacetoacetate  (cytoplasm)

2968. 4-fumarylacetoacetate fumarylhydrolase (r_4488), EC 3.7.1.2
   H2O + 4-fumarylacetoacetate → fumarate + H+ + acetoacetate  (cytoplasm)

2969. Acetoacetate transport via diffusion (reversible) (r_4493_REV)
   acetoacetate [cytoplasm] → acetoacetate [extracellular]
   Genes: AQR1 [YNL065W]

2970. Acetoacetate transport via diffusion (r_4493)
   acetoacetate [extracellular] → acetoacetate [cytoplasm]
   Genes: AQR1 [YNL065W]

2971. palmitoyl-CoA hydrolase (r_4583), EC 3.1.2.-, 3.1.2.2
   H2O + trans-2,cis-9-octadecadienoyl-CoA → CoA + H+ + (9Z,12Z)-octadecadienoate  (cytoplasm)

2972. long-chain-fatty-acid---CoA ligase (r_4584), EC 6.2.1.3
   ATP + CoA + (9Z,12Z)-octadecadienoate → AMP + diphosphate + trans-2,cis-9-octadecadienoyl-CoA  (cytoplasm)

2973. Ca(2+) transport (r_4587)
   H+ [extracellular] + Ca(2+) [extracellular] → H+ [cytoplasm] + Ca(2+) [cytoplasm]
   Genes: SMF1 [A0A109UW11_9SACH]

2974. Ca(2+) transport (reversible) (r_4587_REV)
   H+ [cytoplasm] + Ca(2+) [cytoplasm] → H+ [extracellular] + Ca(2+) [extracellular]
   Genes: SMF1 [A0A109UW11_9SACH]

2975. Cu2(+) transport (r_4589)
   H+ [extracellular] + Cu2(+) [extracellular] → H+ [cytoplasm] + Cu2(+) [cytoplasm]
   Genes: SMF1 [A0A109UW11_9SACH]

2976. Cu2(+) transport (reversible) (r_4589_REV)
   H+ [cytoplasm] + Cu2(+) [cytoplasm] → H+ [extracellular] + Cu2(+) [extracellular]
   Genes: SMF1 [A0A109UW11_9SACH]

2977. 3-(4-hydroxyphenyl)pyruvate transport (r_4601)
   3-(4-hydroxyphenyl)pyruvate [cytoplasm] + H+ [cytoplasm] → 3-(4-hydroxyphenyl)pyruvate [peroxisome] + H+ [peroxisome]

2978. 3-(4-hydroxyphenyl)pyruvate transport (reversible) (r_4601_REV)
   3-(4-hydroxyphenyl)pyruvate [peroxisome] + H+ [peroxisome] → 3-(4-hydroxyphenyl)pyruvate [cytoplasm] + H+ [cytoplasm]

2979. UDP-N-acetyl-alpha-D-glucosamine transport (r_4628)
   UDP-N-acetyl-alpha-D-glucosamine [cytoplasm] → UDP-N-acetyl-alpha-D-glucosamine [Golgi]

2980. UDP-N-acetyl-alpha-D-glucosamine transport (reversible) (r_4628_REV)
   UDP-N-acetyl-alpha-D-glucosamine [Golgi] → UDP-N-acetyl-alpha-D-glucosamine [cytoplasm]

2981. 3-methylbutanoyl-CoA:electron-transfer flavoprotein 2,3-oxidoreductase (r_5115), EC 1.3.8.4, 1.3.8.7, 1.3.99.10
   FADH2 + 3-methylbut-2-enoyl-CoA → FAD + H+ + 3-methylbutanoyl-CoA  (cytoplasm)
   Genes: AW171_hschr2930 [A0A109UX68_9SACH]

2982. 3-methylbutanoyl-CoA:electron-transfer flavoprotein 2,3-oxidoreductase (reversible) (r_5115_REV), EC 1.3.8.4, 1.3.8.7, 1.3.99.10
   FAD + H+ + 3-methylbutanoyl-CoA → FADH2 + 3-methylbut-2-enoyl-CoA  (cytoplasm)
   Genes: AW171_hschr2930 [A0A109UX68_9SACH]